Organism: Durio zibethinus
Source: MapMan bin assignment (PLAZA 5.0)

Genes assigned to this bin (18):
Duzib106G1494, Duzib114G0038, Duzib114G0078, Duzib128G1028, Duzib132G0720, Duzib147G1194, Duzib151G0617, Duzib151G1098, Duzib160G0708, Duzib205G0361, Duzib212G0228, Duzib235G0107, Duzib235G1518, Duzib248G0097, Duzib251G0335, Duzib251G0508, Duzib264G0987, Duzib268G1376

MapMan bin: Lipid metabolism > lipid trafficking > endoplasmic reticulum-plastid lipid transfer > phospholipid transverse translocation > ALA-ALIS flippase complex > P4-type ATPase component ALA
Identifier: 5.8.2.1.1.1
Parent bin: Lipid metabolism > lipid trafficking > endoplasmic reticulum-plastid lipid transfer > phospholipid transverse translocation > ALA-ALIS flippase complex
